Pentose and glucuronate interconversion in Gilliamella apicola

Class: Carbohydrate metabolism. Proteins placed by automatic annotation (unreviewed entries).

Member: glucuronate isomerase (EC 5.3.1.12). Genes: uxaC (DKK70_12885, A0A2V4EKF0)
  D-glucuronate = D-fructuronate [RHEA:13049]
  aldehydo-D-galacturonate = keto-D-tagaturonate [RHEA:27702]
Member: mannonate dehydratase (EC 4.2.1.8). Genes: uxuA (DKK70_12900, A0A2V4E1G1)
  D-mannonate = 2-dehydro-3-deoxy-D-gluconate + H2O [RHEA:20097]
Member: glucuronate isomerase (EC 5.3.1.12). Genes: uxaC (DKK70_13140, A0A2V4E2P1)
  aldehydo-D-galacturonate = keto-D-tagaturonate [RHEA:27702]
  D-glucuronate = D-fructuronate [RHEA:13049]
